UMP biosynthesis via de novo pathway in Microbacterium bovistercoris

Class: Pyrimidine metabolism. Proteins placed by automatic annotation (unreviewed entries).

Sub-pathway: (S)-dihydroorotate from bicarbonate
Step 1 of 3: carbamoyl-phosphate synthase (glutamine-hydrolyzing) (EC 6.3.5.5); glutaminase (EC 3.5.1.2). Genes: carA (DY023_09540, A0A371NTA1)
  hydrogencarbonate + L-glutamine + 2 ATP + H2O = carbamoyl phosphate + L-glutamate + 2 ADP + phosphate + 2 H(+) [RHEA:18633]
  L-glutamine + H2O = L-glutamate + NH4(+) [RHEA:15889]
Step 1 of 3: carbamoyl-phosphate synthase (glutamine-hydrolyzing) (EC 6.3.5.5); carbamoyl-phosphate synthase (ammonia) (EC 6.3.4.16). Genes: carB (DY023_09545, A0A371NT85)
  hydrogencarbonate + L-glutamine + 2 ATP + H2O = carbamoyl phosphate + L-glutamate + 2 ADP + phosphate + 2 H(+) [RHEA:18633]
  hydrogencarbonate + NH4(+) + 2 ATP = carbamoyl phosphate + 2 ADP + phosphate + 2 H(+) [RHEA:18029]
Step 2 of 3: aspartate carbamoyltransferase (EC 2.1.3.2). Genes: pyrB (DY023_09525, A0A371NT53)
  carbamoyl phosphate + L-aspartate = N-carbamoyl-L-aspartate + phosphate + H(+) [RHEA:20013]
Step 3 of 3: dihydroorotase (EC 3.5.2.3). Genes: pyrC (DY023_09530, A0A371NUJ4)
  (S)-dihydroorotate + H2O = N-carbamoyl-L-aspartate + H(+) [RHEA:24296]

Sub-pathway: orotate from (S)-dihydroorotate (quinone route)
Step 1 of 1: dihydroorotate dehydrogenase (quinone) (EC 1.3.5.2). Genes: pyrD (DY023_14310, A0A371NSE4)
  (S)-dihydroorotate + a quinone = orotate + a quinol [RHEA:30187]

Sub-pathway: UMP from orotate
Step 1 of 2: orotate phosphoribosyltransferase (EC 2.4.2.10). Genes: pyrE (DY023_16695, A0A371NP43)
  orotidine 5'-phosphate + diphosphate = orotate + 5-phospho-alpha-D-ribose 1-diphosphate [RHEA:10380]
Step 2 of 2: orotidine-5'-phosphate decarboxylase (EC 4.1.1.23). Genes: pyrF (DY023_09550, A0A371NT50)
  orotidine 5'-phosphate + H(+) = UMP + CO2 [RHEA:11596]
